Target: Kdm5c
Organism: Mus musculus (translated from human by orthology)
Evidence: text mining, prediction, high-throughput screens or automatic expansion of pathway diagrams; not curated as such by hand
Identifier: P41230
Protein name: Lysine-specific demethylase 5C

Text-mined or predicted regulation:
Cdk2 (Cyclin-dependent kinase 2) acts on Kdm5c [NetworKIN; PMID 17570479]
Id1 (DNA-binding protein inhibitor ID-1) acts on Kdm5c [Sparser; PMID 33430126]
Mapk8 acts on Kdm5c [NetworKIN; PMID 17570479]
Kdm5c (Lysine-specific demethylase 5C) induces transcription of Kdm5c [ExTRI; PMID 23872847]
Mbd2 (Methyl-CpG-binding domain protein 2) induces transcription of Kdm5c [ExTRI; PMID 23872847]
Transcription factors without a cited paper, each regulates transcription of Kdm5c: Ctcf, Egr1, Ets1, Foxa1, Stat1, Tfap2c, Tp53 [PAZAR, DoRothEA confidence D]
Phosphorylation at Ser301 by Id1 [Sparser; PMID 33430126]
Phosphorylation at Ser1353 by Cdk2 [KEA; PMID 17570479]; Mapk8 [KEA; PMID 17570479]